Organism: Hephaestia caeni. Proteins placed by automatic annotation (unreviewed entries).

Sub-pathway: FAD from FMN
Step 1 of 1: FAD synthase (EC 2.7.7.2); riboflavin kinase (EC 2.7.1.26). Genes: DFR49_3434 (A0A397NMF6)
  FMN + ATP + H(+) = FAD + diphosphate [RHEA:17237]
  riboflavin + ATP = FMN + ADP + H(+) [RHEA:14357]

Pathway: FAD biosynthesis (cofactor biosynthesis) in Hephaestia caeni.
